A KEGG organism pathway
Organism: Mycobacterium kansasii ATCC 12478 (Prokaryotes > Bacteria > Actinomycetota > Mycobacterium)
Projected from a reference pathway through KEGG orthologs, so not all of it need apply to this organism.
Only part of this genome's gene assignments is listed here.

[Reaction sequence 1]
1. Acetyl-CoA + Oxaloacetate <=> Citrate. Citrate + CoA <=> Acetyl-CoA + H2O + Oxaloacetate (R00351, EC 2.3.3.1). Catalysed by citrate synthase: gltA (MKAN_09395), MKAN_09405, MKAN_22020.
2. Citrate <=> cis-Aconitate. Citrate <=> cis-Aconitate + H2O (R01325, EC 4.2.1.3). Catalysed by aconitate hydratase: MKAN_27190.
3. cis-Aconitate <=> Isocitrate. Isocitrate <=> cis-Aconitate + H2O (R01900, EC 4.2.1.3). Catalysed by aconitate hydratase: MKAN_27190.
4. Isocitrate => Glyoxylate. Isocitrate <=> Succinate + Glyoxylate (R00479, EC 4.1.3.1). Catalysed by isocitrate/methylisocitrate lyase: MKAN_00955, MKAN_18250.
5. Acetyl-CoA + Glyoxylate <=> (S)-Malate. (S)-Malate + CoA <=> Acetyl-CoA + H2O + Glyoxylate (R00472, EC 2.3.3.9). Catalysed by malate synthase: MKAN_00400.
6. (S)-Malate <=> Oxaloacetate. (S)-Malate + NAD+ <=> Oxaloacetate + NADH + H+ (R00342, EC 1.1.1.37). Catalysed by malate dehydrogenase: MKAN_06865.

[Reaction sequence 2]
1. Propanoyl-CoA => (S)-Methylmalonyl-CoA. ATP + Propanoyl-CoA + HCO3- <=> ADP + Orthophosphate + (S)-Methylmalonyl-CoA (R01859, EC 6.4.1.3). Catalysed by acetyl-CoA/propionyl-CoA/long-chain acyl-CoA carboxylase, biotin carboxylase, biotin carboxyl carrier protein: MKAN_21020; acetyl-CoA/propionyl-CoA carboxylase carboxyl transferase subunit: MKAN_03355; propionyl-CoA/long-chain acyl-CoA carboxylase carboxyl transferase subunit: MKAN_21050.
2. (S)-Methylmalonyl-CoA => (R)-Methylmalonyl-CoA. (R)-Methylmalonyl-CoA <=> (S)-Methylmalonyl-CoA (R02765, EC 5.1.99.1). Catalysed by methylmalonyl-CoA/ethylmalonyl-CoA epimerase: MKAN_06270.
3. (R)-Methylmalonyl-CoA <=> Succinyl-CoA (R00833, EC 5.4.99.2). Catalysed by methylmalonyl-CoA mutase: MKAN_27345, MKAN_27350; methylmalonyl-CoA mutase, N-terminal domain: MKAN_10415; methylmalonyl-CoA mutase, C-terminal domain: MKAN_10410.

[Further reactions]
- Acetyl-CoA => Acetoacetyl-CoA. 2 Acetyl-CoA <=> CoA + Acetoacetyl-CoA (R00238, EC 2.3.1.9). Catalysed by acetyl-CoA C-acetyltransferase: MKAN_00595, MKAN_06115, MKAN_06265, MKAN_08155, MKAN_09280, MKAN_09630, MKAN_11775, MKAN_11900, MKAN_12005, MKAN_16785.
- (2S)-Ethylmalonyl-CoA <=> (2R)-Ethylmalonyl-CoA (R09979, EC 5.1.99.1). Catalysed by methylmalonyl-CoA/ethylmalonyl-CoA epimerase: MKAN_06270.
- 2-Phosphoglycolate => Glycolate. 2-Phosphoglycolate + H2O <=> Glycolate + Orthophosphate (R01334, EC 3.1.3.18). Catalysed by phosphoglycolate phosphatase: MKAN_03260.
- Glycolate + Oxygen <=> Glyoxylate + Hydrogen peroxide (R00475, EC 1.1.3.15). Catalysed by glycolate dehydrogenase FAD-linked subunit: MKAN_03665, MKAN_06760.
- Hydrogen peroxide => Oxygen. 2 Hydrogen peroxide <=> Oxygen + 2 H2O (R00009, EC 1.11.1.6). Catalysed by catalase: MKAN_13345, katE (MKAN_15925).
- Glycine => L-Serine. 5,10-Methylenetetrahydrofolate + Glycine + H2O <=> Tetrahydrofolate + L-Serine (R00945, EC 2.1.2.1). Catalysed by glycine hydroxymethyltransferase: MKAN_08060.
- Glycine => Ammonia. Glycine + Tetrahydrofolate + NAD+ <=> 5,10-Methylenetetrahydrofolate + Ammonia + CO2 + NADH + H+ (R01221, EC 1.4.1.27). Catalysed by glycine cleavage system P protein (glycine dehydrogenase): MKAN_00380; dihydrolipoyl dehydrogenase: MKAN_18225; glycine cleavage system T protein (aminomethyltransferase): MKAN_02970.
- Oxalate => Formate. Oxalate <=> Formate + CO2 (R00522, EC 4.1.1.2). Catalysed by oxalate decarboxylase: MKAN_06580.
- Formate <=> CO2. Formate + NAD+ <=> H+ + CO2 + NADH (R00519, EC 1.17.1.9). Catalysed by formate dehydrogenase major subunit: MKAN_13225, MKAN_13230.
- Oxalyl-CoA => Formyl-CoA. Oxalyl-CoA <=> Formyl-CoA + CO2 (R01908, EC 4.1.1.8). Catalysed by oxalyl-CoA decarboxylase: MKAN_15830.
- 2-Oxoglutarate + Glyoxylate => 2-Hydroxy-3-oxoadipate. 2-Hydroxy-3-oxoadipate + CO2 <=> 2-Oxoglutarate + Glyoxylate (R00474, EC 2.2.1.5). Catalysed by multifunctional 2-oxoglutarate metabolism enzyme: kgd (MKAN_06840).
- Glycolate => Glyoxylate. Glycolate + Acceptor <=> Glyoxylate + Reduced acceptor (R00476, EC 1.1.99.14). Catalysed by glycolate dehydrogenase FAD-linked subunit: MKAN_03665, MKAN_06760.
- L-Glutamate => L-Glutamine. ATP + L-Glutamate + Ammonia <=> ADP + Orthophosphate + L-Glutamine (R00253, EC 6.3.1.2). Catalysed by glutamine synthetase: MKAN_03060, MKAN_03080.
- D-Glycerate => 2-Phospho-D-glycerate. D-Glycerate + ATP <=> 2-Phospho-D-glycerate + ADP (R08572, EC 2.7.1.165). Catalysed by glycerate 2-kinase: MKAN_02935, MKAN_11470.
- Acetate => Acetyl-CoA. ATP + Acetate + CoA <=> AMP + Diphosphate + Acetyl-CoA (R00235, EC 6.2.1.1). Catalysed by acetyl-CoA synthetase: MKAN_04185, MKAN_09980, MKAN_12780.
- N-Formylderivatives => Formate. Formamide + H2O <=> Formate + Ammonia (R00524, EC 3.5.1.49). Catalysed by formamidase: MKAN_27135.
- N-Formylderivatives => Formate. 10-Formyltetrahydrofolate + H2O <=> Formate + Tetrahydrofolate (R00944, EC 3.5.1.10). Catalysed by formyltetrahydrofolate deformylase: MKAN_23825.
- meso-Tartaric acid <=> 2-Hydroxy-3-oxosuccinate. meso-Tartaric acid + NAD+ <=> 2-Hydroxy-3-oxosuccinate + NADH + H+ (R02545, EC 1.1.1.93). Catalysed by tartrate dehydrogenase/decarboxylase / D-malate dehydrogenase: MKAN_11460.
- (R,R)-Tartaric acid <=> 2-Hydroxy-3-oxosuccinate. (R,R)-Tartaric acid + NAD+ <=> 2-Hydroxy-3-oxosuccinate + NADH + H+ (R06180, EC 1.1.1.93). Catalysed by tartrate dehydrogenase/decarboxylase / D-malate dehydrogenase: MKAN_11460.

Name of this pathway: Glyoxylate and dicarboxylate metabolism - Mycobacterium kansasii ATCC 12478
KEGG pathway mkn00630
Class: Metabolism > Carbohydrate metabolism

[Modules complete in this genome]
- Glyoxylate cycle (M00012)
- Propanoyl-CoA metabolism, propanoyl-CoA => succinyl-CoA (M00741)
- Glycine cleavage system (M00621)
